IMP biosynthesis via de novo pathway in Dehalogenimonas etheniformans

Class: Purine metabolism. Proteins placed by automatic annotation (unreviewed entries).

Sub-pathway: 5-amino-1-(5-phospho-D-ribosyl)imidazole from N(2)-formyl-N(1)-(5-phospho-D-ribosyl)glycinamide
Step 1 of 2: phosphoribosylformylglycinamidine synthase (EC 6.3.5.3). Genes: purL (JP09_001745, A0A2P5P8K8)
  N(2)-formyl-N(1)-(5-phospho-beta-D-ribosyl)glycinamide + L-glutamine + ATP + H2O = 2-formamido-N(1)-(5-O-phospho-beta-D-ribosyl)acetamidine + L-glutamate + ADP + phosphate + H(+) [RHEA:17129]
Step 2 of 2: phosphoribosylformylglycinamidine cyclo-ligase (EC 6.3.3.1). Genes: purM (JP09_006770, A0A2P5P6Q3)
  2-formamido-N(1)-(5-O-phospho-beta-D-ribosyl)acetamidine + ATP = 5-amino-1-(5-phospho-beta-D-ribosyl)imidazole + ADP + phosphate + H(+) [RHEA:23032]

Sub-pathway: 5-amino-1-(5-phospho-D-ribosyl)imidazole-4-carboxylate from 5-amino-1-(5-phospho-D-ribosyl)imidazole (N5-CAIR route)
Step 2 of 2: 5-(carboxyamino)imidazole ribonucleotide mutase (EC 5.4.99.18). Genes: purE (JP09_008630, A0A2P5P683)
  5-carboxyamino-1-(5-phospho-D-ribosyl)imidazole + H(+) = 5-amino-1-(5-phospho-D-ribosyl)imidazole-4-carboxylate [RHEA:13193]

Sub-pathway: 5-amino-1-(5-phospho-D-ribosyl)imidazole-4-carboxamide from 5-amino-1-(5-phospho-D-ribosyl)imidazole-4-carboxylate
Step 1 of 2: phosphoribosylaminoimidazolesuccinocarboxamide synthase (EC 6.3.2.6). Genes: purC (JP09_008620, A0A2P5P653)
  5-amino-1-(5-phospho-D-ribosyl)imidazole-4-carboxylate + L-aspartate + ATP = (2S)-2-[5-amino-1-(5-phospho-beta-D-ribosyl)imidazole-4-carboxamido]succinate + ADP + phosphate + 2 H(+) [RHEA:22628]
Step 2 of 2: adenylosuccinate lyase (EC 4.3.2.2). Genes: JP09_008625 (A0A2P5P687)
  (2S)-2-[5-amino-1-(5-phospho-beta-D-ribosyl)imidazole-4-carboxamido]succinate = 5-amino-1-(5-phospho-beta-D-ribosyl)imidazole-4-carboxamide + fumarate [RHEA:23920]
  N(6)-(1,2-dicarboxyethyl)-AMP = fumarate + AMP [RHEA:16853]

Sub-pathway: IMP from 5-formamido-1-(5-phospho-D-ribosyl)imidazole-4-carboxamide
Step 1 of 1: IMP cyclohydrolase (EC 3.5.4.10); phosphoribosylaminoimidazolecarboxamide formyltransferase (EC 2.1.2.3). Genes: purH (JP09_006765, A0A2P5P6S3)
  IMP + H2O = 5-formamido-1-(5-phospho-D-ribosyl)imidazole-4-carboxamide [RHEA:18445]
  (6R)-10-formyltetrahydrofolate + 5-amino-1-(5-phospho-beta-D-ribosyl)imidazole-4-carboxamide = 5-formamido-1-(5-phospho-D-ribosyl)imidazole-4-carboxamide + (6S)-5,6,7,8-tetrahydrofolate [RHEA:22192]

Sub-pathway: N(1)-(5-phospho-D-ribosyl)glycinamide from 5-phospho-alpha-D-ribose 1-diphosphate
Step 1 of 2: amidophosphoribosyltransferase (EC 2.4.2.14). Genes: purF (JP09_001405, A0A2P5P8E8)
  5-phospho-beta-D-ribosylamine + L-glutamate + diphosphate = 5-phospho-alpha-D-ribose 1-diphosphate + L-glutamine + H2O [RHEA:14905]
Step 2 of 2: phosphoribosylamine--glycine ligase (EC 6.3.4.13). Genes: purD (JP09_008635, A0A2P5P660)
  5-phospho-beta-D-ribosylamine + glycine + ATP = N(1)-(5-phospho-beta-D-ribosyl)glycinamide + ADP + phosphate + H(+) [RHEA:17453]

Sub-pathway: formate from 10-formyl-5,6,7,8-tetrahydrofolate
Step 1 of 1: formyltetrahydrofolate deformylase (EC 3.5.1.10). Genes: purU (JP09_009705, A0A2P5P544)
  (6R)-10-formyltetrahydrofolate + H2O = (6S)-5,6,7,8-tetrahydrofolate + formate + H(+) [RHEA:19833]
